Organism: Klebsiella pneumoniae
Category: Metabolic

Reactions among these elements:
1. Acetoacetyl-CoA => Coenzyme A + Acetyl-CoA; catalysed by acetyl-CoA acetyltransferase
2. Oxalacetic acid + Water + Acetyl-CoA => Citric acid + Coenzyme A + Hydrogen Ion; catalysed by citrate synthase
3. Acetyl-CoA + Oxalacetic acid + Water => Citric acid + Coenzyme A + Hydrogen; catalysed by citrate synthase
4. Acetoacetyl-CoA + Coenzyme A <=> 2 Acetyl-CoA; catalysed by acetyl-CoA acetyltransferase, Acetyl-CoA acetyltransferase
5. Acetylphosphate + Adenosine diphosphate => Adenosine triphosphate + Acetic acid; catalysed by acetate kinase
6. Oxalacetic acid => Citric acid

Proteins:
Citrate synthase; Phosphate acetyltransferase; Acetate kinase; Acetyl-coenzyme A synthetase; Acetyl-CoA acetyltransferase; Acetate CoA-transferase subunit alpha; Acetate CoA-transferase subunit beta

Genes in the diagram:
ackA, atoB, atoD, atoA

Compounds and other labels in the diagram:
Acetic acid; Acetoacetic acid; Acetoacetyl-CoA; Acetyl-CoA; Acetylphosphate; Adenosine diphosphate; Adenosine monophosphate; Adenosine triphosphate; Citric acid; Coenzyme A; Hydrogen; Magnesium; Oxalacetic acid; Phosphate; Pyrophosphate; Pyruvic acid; Water

Summary:
The TCA pathway is a catabolic pathway of aerobic respiration. It generates energy and reducing power. It is the first step in generating precursors for biosynthesis. When acetate is the carbon source, citrate synthase is rate-limiting for the TCA cycle

Pathway: TCA Klebsiella (PW123645)